Nitrogen metabolism in Alkalilimnicola ehrlichii MLHE 1
Subsystem of EMBL GEMs Alkalilimnicola ehrlichii MLHE 1, a genome-scale metabolic model of Alkalilimnicola ehrlichii MLHE 1. It holds 5 reactions and 5 genes.
The model file names no subsystems; reactions are grouped by the subsystem or pathway that their identifiers have in BiGG, VMH, KEGG or MetaCyc, so a group may be only a fragment of its pathway.

- Agmatine + H2O -> H+ + Ammonium + N-Carbamoylputrescine in the cytosol. Agmatine deaminase (EC 3.5.3.12), encoded by WP_011629187.1.
- 2 H+ + 2 H2O + N-Carbamoylputrescine -> Bicarbonate + Ammonium + Putrescine in the cytosol. N-carbamoylputrescine amidohydrolase, encoded by WP_041718427.1.
- Cyanate + 3 H+ + Bicarbonate -> 2 CO2 + Ammonium in the cytosol. Cyanate aminohydrolase (EC 4.2.1.104), encoded by WP_011630319.1.
- CO2 + 5,10-Methylenetetrahydrofolate + NADH + Ammonium -> Glycine + NAD+ + 5,6,7,8-Tetrahydrofolate in the cytosol. GLYCL 2 (EC 2.1.2.10), encoded by WP_011630309.1.
- 2 H+ + Nitrate + 2 Reduced ferredoxin -> H2O + Nitrite + 2 Oxidized ferredoxin in the cytosol. Ferredoxin-nitrate reductase (EC 1.7.7.2), encoded by WP_011629442.1.